Sphingolipid metabolism in Fusarium phyllophilum

Class: Lipid metabolism. Proteins placed by automatic annotation (unreviewed entries).

Member: sphingolipid 4-desaturase (EC 1.14.19.17). Genes: FPHYL_1790 (A0A8H5KC21)
  an N-acylsphinganine + 2 Fe(II)-[cytochrome b5] + O2 + 2 H(+) = an N-acylsphing-4-enine + 2 Fe(III)-[cytochrome b5] + 2 H2O [RHEA:46544]
Other members. Genes: FPHYL_9562 (A0A8H5J7J2), FPHYL_13817 (A0A8H5MK93), FPHYL_596 (A0A8H5NMR2)
